Propanoate metabolism - Mycoplasmopsis caviae
KEGG pathway mcav00640
Organism: Mycoplasmopsis caviae (Prokaryotes > Bacteria > Mycoplasmatota > Mycoplasmopsis)
Derived from the reference map by orthology, which does not show that the pathway is active here.
Only part of this genome's gene assignments is listed here.
Class: Metabolism > Carbohydrate metabolism

## Reactions
Propanoyl phosphate <=> Propanoyl-CoA. Propanoyl-CoA + Orthophosphate <=> Propanoyl phosphate + CoA (R00921, EC 2.3.1.8). Catalysed by phosphate acetyltransferase: NPA07_04565.
Enzyme N6-(dihydrolipoyl)lysine => Enzyme N6-(lipoyl)lysine. Enzyme N6-(dihydrolipoyl)lysine + NAD+ <=> Enzyme N6-(lipoyl)lysine + NADH + H+ (R07618, EC 1.8.1.4). Catalysed by dihydrolipoyl dehydrogenase: lpdA (NPA07_01540).
Propanoate <=> Propanoyl phosphate. ATP + Propanoate <=> ADP + Propanoyl phosphate (R01353, EC 2.7.2.1). Catalysed by acetate kinase: NPA07_04570.
